Organism: Ceratophyllum demersum
Source: MapMan bin assignment (PLAZA 5.0)

Genes assigned to this bin (4):
CDE04G1950, CDE04G2334, CDE06G0428, CDE06G1857

MapMan bin: Vesicle trafficking > post-Golgi trafficking > vesicle tethering > RAB5-RAB7-dependent pathway > RAB5 nucleotide exchange factor (VPS9)
Identifier: 22.3.4.5.2
Parent bin: Vesicle trafficking > post-Golgi trafficking > vesicle tethering > RAB5-RAB7-dependent pathway
